# Riboflavin metabolism - Methanomethylovorans hollandica
KEGG pathway mhz00740
Organism: Methanomethylovorans hollandica (Prokaryotes > Archaea > Methanobacteriota > Methanomethylovorans)
Projected from a reference pathway through KEGG orthologs, so not all of it need apply to this organism.
Class: Metabolism > Metabolism of cofactors and vitamins

## Riboflavin biosynthesis, fungi, GTP => riboflavin/FMN/FAD (module M00911, partly present)
Step 1: GTP => 2,5-Diamino-6-(5-phospho-D-ribosylamino)pyrimidin-4(3H)-one. Reaction R00425. No gene is listed for this step.
Step 2: 2,5-Diamino-6-(5-phospho-D-ribosylamino)pyrimidin-4(3H)-one => 2,5-Diamino-6-(5-phospho-D-ribitylamino)pyrimidin-4(3H)-one. 2,5-Diamino-6-(5-phospho-D-ribosylamino)pyrimidin-4(3H)-one + NADH + H+ <=> 2,5-Diamino-6-(5-phospho-D-ribitylamino)pyrimidin-4(3H)-one + NAD+ (R09375, EC 1.1.1.302). Catalysed by 2,5-diamino-6-(ribosylamino)-4(3H)-pyrimidinone 5'-phosphate reductase: Metho_2197. Alternatively: 2,5-Diamino-6-(5-phospho-D-ribosylamino)pyrimidin-4(3H)-one + NADPH + H+ <=> 2,5-Diamino-6-(5-phospho-D-ribitylamino)pyrimidin-4(3H)-one + NADP+ (R09376, EC 1.1.1.302). Catalysed by 2,5-diamino-6-(ribosylamino)-4(3H)-pyrimidinone 5'-phosphate reductase: Metho_2197.
Step 3: 2,5-Diamino-6-(5-phospho-D-ribitylamino)pyrimidin-4(3H)-one => 5-Amino-6-(5'-phospho-D-ribitylamino)uracil. Reaction R09377. No gene is listed for this step.
Step 4: 5-Amino-6-(5'-phospho-D-ribitylamino)uracil => 5-Amino-6-(1-D-ribitylamino)uracil. Reaction R07280. No gene is listed for this step.
Step 5: New starting compound: D-Ribulose 5-phosphate => L-3,4-Dihydroxybutan-2-one 4-phosphate. D-Ribulose 5-phosphate <=> L-3,4-Dihydroxybutan-2-one 4-phosphate + Formate (R07281, EC 4.1.99.12). Catalysed by 3,4-dihydroxy 2-butanone 4-phosphate synthase: Metho_0114.
Step 6: 5-Amino-6-(1-D-ribitylamino)uracil + L-3,4-Dihydroxybutan-2-one 4-phosphate => 6,7-Dimethyl-8-(D-ribityl)lumazine. 5-Amino-6-(1-D-ribitylamino)uracil + L-3,4-Dihydroxybutan-2-one 4-phosphate <=> 6,7-Dimethyl-8-(D-ribityl)lumazine + 2 H2O + Orthophosphate (R04457, EC 2.5.1.78). Catalysed by 6,7-dimethyl-8-ribityllumazine synthase: Metho_0922.
Step 7: 6,7-Dimethyl-8-(D-ribityl)lumazine => Riboflavin. 2 6,7-Dimethyl-8-(D-ribityl)lumazine <=> Riboflavin + 5-Amino-6-(1-D-ribitylamino)uracil (R00066, EC 2.5.1.9). Catalysed by riboflavin synthase: Metho_0921.
Step 8: Riboflavin => FMN. Reaction R00549. No gene is listed for this step.
Step 9: FMN => FAD. ATP + FMN <=> Diphosphate + FAD (R00161, EC 2.7.7.2). Catalysed by FAD synthetase: Metho_0924.

## Further reactions
- Riboflavin => FMN. CTP + Riboflavin <=> CDP + FMN (R08574, EC 2.7.1.161). Catalysed by riboflavin kinase, archaea type: Metho_0115.
- Dimethylallyl phosphate + Reduced FMN => Prenylated FMNH2. Dimethylallyl phosphate + Reduced FMN <=> Prenylated FMNH2 + Orthophosphate (R11225, EC 2.5.1.129). Catalysed by flavin prenyltransferase: Metho_2230.
- Prenol => Dimethylallyl phosphate. Prenol + ATP <=> Dimethylallyl phosphate + ADP (R12897, EC 2.7.1.-). Catalysed by hydroxyethylthiazole kinase: Metho_1589.
